# Mycolic acid biosynthesis - Fibrella sp. ES10-3-2-2
KEGG pathway fib00074
Organism: Fibrella sp. ES10-3-2-2 (Prokaryotes > Bacteria > Bacteroidota > Fibrella)
The steps and any description are KEGG's general ones. This genome's genes are matched to them by orthology.
Class: Metabolism > Lipid metabolism

Reactions
- Malonyl-CoA + Acyl-carrier protein => Malonyl-[acyl-carrier protein]. Malonyl-CoA + Acyl-carrier protein <=> CoA + Malonyl-[acyl-carrier protein] (R01626, EC 2.3.1.39). Catalysed by [acyl-carrier-protein] S-malonyltransferase: A6C57_08845.

Other genes on the map
- A6C57_12125: phosphopantetheine-binding protein [K02078]
- A6C57_12350: acyl carrier protein [K02078]
- A6C57_14320: fatty acid desaturase [K03921; EC 1.14.19.2, 1.14.19.11, 1.14.19.26]
